Myo-inositol biosynthesis in Coniochaeta pulveracea

Class: Polyol metabolism. Proteins placed by automatic annotation (unreviewed entries).

Sub-pathway: myo-inositol from D-glucose 6-phosphate
Step 1 of 2: inositol-3-phosphate synthase (EC 5.5.1.4). Genes: INO1 (DL546_004146, A0A420Y938)
  D-glucose 6-phosphate = 1D-myo-inositol 3-phosphate [RHEA:10716]
Step 2 of 2: inositol-phosphate phosphatase (EC 3.1.3.25). Genes: DL546_001829 (A0A420Y2E8), DL546_009740 (A0A420YMB9)
  a myo-inositol phosphate + H2O = myo-inositol + phosphate [RHEA:24056]
